# Base excision repair - Paenibacillus elgii
KEGG pathway pelg03410
Organism: Paenibacillus elgii (Prokaryotes > Bacteria > Bacilli > Paenibacillus)
Projected from a reference pathway through KEGG orthologs, so not all of it need apply to this organism.
Only part of this genome's gene assignments is listed here.
Class: Genetic Information Processing > Replication and repair

## Genes
- ligA (ACJ7K1_33750): DNA ligase (NAD+) [K01972; EC 6.5.1.2]
- polA (ACJ7K1_08685): DNA polymerase I [K02335; EC 2.7.7.7]
- mutY (ACJ7K1_29000): A/G-specific adenine glycosylase [K03575; EC 3.2.2.31]
- ACJ7K1_09655: uracil-DNA glycosylase [K03648; EC 3.2.2.27]
- recJ (ACJ7K1_22485): single-stranded-DNA-specific exonuclease [K07462; EC 3.1.-.-]
- nth (ACJ7K1_12805): endonuclease III [K10773; EC 3.2.2.-, 4.2.99.18]
